Disease: Watson syndrome
Species: Mus musculus
Database: Rat Genome Database disease ontology annotations
Description: A RASopathy characterized by pulmonic stenosis, cafe-au-lait macules, decreased intellectual ability, and short stature that has material basis in heterozygous mutation in the NF1 gene on chromosome 17q11.2.
Identifier: DOID:0070483
Synonyms: cafe-au-lait macules with pulmonary stenosis; cafe-au-lait spots with pulmonic stenosis; WTSN
Parent terms: is a autosomal dominant disease; is a RASopathy; is a pulmonary valve stenosis; is a Cafe-au-Lait Spots; is a Dwarfism
Evidence codes: ISO sequence orthology

Genes annotated directly (1):
- Nf1 (neurofibromin 1): ISO from OMIM; ISO from ClinVar PMID:10094256
